NADH dehydrogenase in Pseudoduganella albidiflava DSM 17472

Genome GCF_004322755.1 (Betaproteobacteria); 14 of 15 orthologous groups present.

- NuoB, NADH:ubiquinone oxidoreductase 20 kD subunit (chain B) or related Fe-S oxidoreductase (COG0377; EC 7.1.1.2): EYF70_RS06650 (WP_130188314.1, 158 aa)
  a ubiquinone + NADH + 5 H(+)(in) = a ubiquinol + NAD(+) + 4 H(+)(out)
- NuoD, NADH:ubiquinone oxidoreductase 49 kD subunit (chain D) (COG0649; EC 7.1.1.2): EYF70_RS06660 (WP_131144707.1, 417 aa)
  a ubiquinone + NADH + 5 H(+)(in) = a ubiquinol + NAD(+) + 4 H(+)(out)
- NuoK, NADH:ubiquinone oxidoreductase subunit 11 or 4L (chain K) (COG0713; EC 7.1.1.2): EYF70_RS06695 (WP_131144713.1, 102 aa)
  a ubiquinone + NADH + 5 H(+)(in) = a ubiquinol + NAD(+) + 4 H(+)(out)
- NuoA, NADH:ubiquinone oxidoreductase subunit 3 (chain A) (COG0838; EC 7.1.1.2): EYF70_RS06645 (WP_131144705.1, 119 aa)
  a ubiquinone + NADH + 5 H(+)(in) = a ubiquinol + NAD(+) + 4 H(+)(out)
- NuoJ, NADH:ubiquinone oxidoreductase subunit 6 (chain J) (COG0839; EC 7.1.1.2): EYF70_RS06690 (WP_131144712.1, 209 aa)
  a ubiquinone + NADH + 5 H(+)(in) = a ubiquinol + NAD(+) + 4 H(+)(out)
- NuoC, NADH:ubiquinone oxidoreductase 27 kD subunit (chain C) (COG0852; EC 7.1.1.2): EYF70_RS06655 (WP_131144706.1, 197 aa)
  a ubiquinone + NADH + 5 H(+)(in) = a ubiquinol + NAD(+) + 4 H(+)(out)
- NuoH, NADH:ubiquinone oxidoreductase subunit 1 (chain H) (COG1005; EC 7.1.1.2): EYF70_RS06680 (WP_131144711.1, 359 aa)
  a ubiquinone + NADH + 5 H(+)(in) = a ubiquinol + NAD(+) + 4 H(+)(out)
- NuoN, NADH:ubiquinone oxidoreductase subunit 2 (chain N) (COG1007; EC 7.1.1.2): EYF70_RS06710 (WP_131144716.1, 496 aa)
  a ubiquinone + NADH + 5 H(+)(in) = a ubiquinol + NAD(+) + 4 H(+)(out)
- NuoM, NADH:ubiquinone oxidoreductase subunit 4 (chain M) (COG1008; EC 7.1.1.2): EYF70_RS06705 (WP_131144715.1, 499 aa)
  a ubiquinone + NADH + 5 H(+)(in) = a ubiquinol + NAD(+) + 4 H(+)(out)
- NuoL, Membrane H+-translocase/NADH:ubiquinone oxidoreductase subunit 5 (chain L)/Multisubunit Na+/H+ antiporter, MnhA subunit (COG1009; EC 7.1.1.2): EYF70_RS06700 (WP_131144714.1, 708 aa), EYF70_RS18385 (WP_131146702.1, 975 aa)
  a ubiquinone + NADH + 5 H(+)(in) = a ubiquinol + NAD(+) + 4 H(+)(out)
- NuoG, NADH dehydrogenase/NADH:ubiquinone oxidoreductase 75 kD subunit (chain G) (COG1034; EC 7.1.1.2): EYF70_RS06675 (WP_131144710.1, 779 aa)
  a ubiquinone + NADH + 5 H(+)(in) = a ubiquinol + NAD(+) + 4 H(+)(out)
- NuoI, Formate hydrogenlyase subunit 6/NADH:ubiquinone oxidoreductase 23 kD subunit (chain I) (COG1143; EC 7.1.1.2): EYF70_RS06685 (WP_130188321.1, 162 aa), EYF70_RS28750 (WP_131148422.1, 85 aa)
  a ubiquinone + NADH + 5 H(+)(in) = a ubiquinol + NAD(+) + 4 H(+)(out)
- NuoF, NADH:ubiquinone oxidoreductase, NADH-binding 51 kD subunit (chain F) (COG1894; EC 7.1.1.2): EYF70_RS06670 (WP_131144709.1, 432 aa), EYF70_RS26070 (WP_131147982.1, 516 aa)
  a ubiquinone + NADH + 5 H(+)(in) = a ubiquinol + NAD(+) + 4 H(+)(out)
- NuoE, NADH:ubiquinone oxidoreductase 24 kD subunit (chain E) (COG1905; EC 7.1.1.2): EYF70_RS06665 (WP_131144708.1, 158 aa), EYF70_RS26065 (WP_131147981.1, 174 aa)
  a ubiquinone + NADH + 5 H(+)(in) = a ubiquinol + NAD(+) + 4 H(+)(out)
Not found in this genome: NDUFA12 (COG3761)
